Rhodobacter sphaeroides 2.4.1: enzymatic reactions outside pathways, EC 2.6

Source: GCF_000012905Cyc

Reactions:
- 2-oxoglutarate + D-alanine <=> D-glutamate + pyruvate (EC 2.6.1.21; D-ALANINE-AMINOTRANSFERASE-RXN)
   enzyme: Aminotransferase class IV, putative D-alanine aminotransferase, encoded by RSP_1768
   enzyme: D-alanine aminotransferase, encoded by RSP_3455
- glycine + hydroxypyruvate <=> glyoxylate + L-serine (EC 2.6.1.45; SERINE-GLYOXYLATE-AMINOTRANSFERASE-RXN)
   enzyme: Serine-pyruvate aminotransferase/aspartate aminotransferase, encoded by RSP_0245
- glyoxylate + L-serine <=> hydroxypyruvate + glycine (EC 2.6.1.45; SERINE--GLYOXYLATE-AMINOTRANSFERASE-RXN)
   enzyme: Serine-pyruvate aminotransferase/aspartate aminotransferase, encoded by RSP_0245
- L-2-aminoadipate + 2-oxoglutarate <=> L-glutamate + 2-oxoadipate (EC 2.6.1.39; 2-AMINOADIPATE-AMINOTRANSFERASE-RXN)
   enzyme: transcriptional regulator, GntR family, encoded by RSP_1922
- 3-hydroxy-L-kynurenine + 2-oxoglutarate <=> 4-(2-amino-3-hydroxyphenyl)-2,4-dioxobutanoate + L-glutamate (EC 2.6.1.7; RXN-10721)
   enzyme: transcriptional regulator, GntR family, encoded by RSP_1922
- an aromatic amino acid + 2-oxoglutarate <=> an aromatic 2-oxo-acid + L-glutamate (EC 2.6.1.57; 2.6.1.57-RXN)
   enzyme: aromatic amino acid aminotransferase apoenzyme, encoded by TyrB (RSP_0886)
   enzyme: aspartate/tyrosine/aromatic aminotransferase, encoded by RSP_2341
- L-aspartate + 2-oxoglutarate <=> L-glutamate + oxaloacetate (EC 2.6.1.1; RXN-13697)
   enzyme: Aspartate aminotransferase, encoded by RSP_3439
   enzyme: Serine-pyruvate aminotransferase/aspartate aminotransferase, encoded by RSP_0245
   enzyme: aspartate aminotransferase, encoded by aatA (RSP_0763), RSP_3437
   enzyme: aspartate/tyrosine/aromatic aminotransferase, encoded by RSP_2341
   enzyme: putative aspartate aminotransferase, encoded by RSP_1494
- pyruvate + L-serine <=> L-alanine + hydroxypyruvate (EC 2.6.1.51; SERINE--PYRUVATE-AMINOTRANSFERASE-RXN)
   enzyme: serine-pyruvate aminotransferase, encoded by RSP_1868
   enzyme: Serine-pyruvate aminotransferase/aspartate aminotransferase, encoded by RSP_0245
- L-tyrosine + 3-phenyl-2-oxopropanoate <=> 3-(4-hydroxyphenyl)pyruvate + L-phenylalanine (EC 2.6.1.57; RXN-15200)
   enzyme: aspartate/tyrosine/aromatic aminotransferase, encoded by RSP_2341
   enzyme: aromatic amino acid aminotransferase apoenzyme, encoded by TyrB (RSP_0886)
- L-kynurenine + 2-oxoglutarate <=> L-glutamate + 4-(2-aminophenyl)-2,4-dioxobutanoate (EC 2.6.1.7; 2.6.1.7-RXN)
   enzyme: transcriptional regulator, GntR family, encoded by RSP_1922
- L-cysteate + 2-oxoglutarate <=> 3-sulfopyruvate + L-glutamate (EC 2.6.1.1; RXN-11737)
   enzyme: Serine-pyruvate aminotransferase/aspartate aminotransferase, encoded by RSP_0245
   enzyme: putative aspartate aminotransferase, encoded by RSP_1494
   enzyme: Aspartate aminotransferase, encoded by RSP_3439
   enzyme: aspartate aminotransferase, encoded by RSP_3437, aatA (RSP_0763)
   enzyme: aspartate/tyrosine/aromatic aminotransferase, encoded by RSP_2341
- an [amino-group carrier protein]-C-terminal-γ-(L-ornithyl)-L-glutamate + 2-oxoglutarate <=> L-glutamate + an [amino-group carrier protein]-C-terminal-γ-(L-glutamate 5-semialdehyde-2-yl)-L-glutamate (EC 2.6.1.11; RXN-15007)
   enzyme: acetylornithine transaminase, encoded by argD (RSP_2008)
   enzyme: putative aspartate aminotransferase, encoded by RSP_1494
- L-tryptophan + 2-oxoglutarate <=> (indol-3-yl)pyruvate + L-glutamate (EC 2.6.1.27; TRYPTOPHAN-AMINOTRANSFERASE-RXN)
   enzyme: aromatic amino acid aminotransferase apoenzyme, encoded by TyrB (RSP_0886)
